A KEGG organism pathway
Organism: Leptotrichia rugosa (Prokaryotes > Bacteria > Fusobacteriota > Leptotrichia)
Genes are placed on KEGG's reference pathway by orthology. The organism may not use every step.
Only part of this genome's gene assignments is listed here.

## Reaction sequence 1 (genes listed for only part of it)
(1) Ammonia => L-Glutamine. Reaction R00253.
(2) L-Glutamine => Carbamoyl phosphate. 2 ATP + L-Glutamine + HCO3- + H2O <=> 2 ADP + Orthophosphate + L-Glutamate + Carbamoyl phosphate (R00575, EC 6.3.5.5). Catalysed by carbamoyl-phosphate synthase large subunit: carB (AB8B22_08085); carbamoyl-phosphate synthase small subunit: carA (AB8B22_08090).
(3) Carbamoyl phosphate => L-Citrulline. Carbamoyl phosphate + L-Ornithine <=> Orthophosphate + L-Citrulline (R01398, EC 2.1.3.3). Catalysed by ornithine carbamoyltransferase: argF (AB8B22_06730).
(4) L-Citrulline => N-(L-Arginino)succinate. Reaction R01954.
(5) N-(L-Arginino)succinate => L-Arginine. N-(L-Arginino)succinate <=> Fumarate + L-Arginine (R01086, EC 4.3.2.1). Catalysed by argininosuccinate lyase: argH (AB8B22_05740).
(6) L-Arginine => CO2 + Ammonia. Reaction R13308.

## Further reactions
  N-Acetyl-L-glutamate => N-Acetyl-L-glutamate 5-phosphate. ATP + N-Acetyl-L-glutamate <=> ADP + N-Acetyl-L-glutamate 5-phosphate (R02649, EC 2.7.2.8). Catalysed by acetylglutamate kinase: argB (AB8B22_06745).
  N-Acetyl-L-glutamate 5-phosphate => N-Acetyl-L-glutamate 5-semialdehyde. N-Acetyl-L-glutamate 5-semialdehyde + Orthophosphate + NADP+ <=> N-Acetyl-L-glutamate 5-phosphate + NADPH + H+ (R03443, EC 1.2.1.38). Catalysed by N-acetyl-gamma-glutamyl-phosphate reductase: argC (AB8B22_06755).
  L-Glutamine => Ammonia. L-Glutamine + H2O <=> L-Glutamate + Ammonia (R00256, EC 6.3.5.5). Catalysed by carbamoyl-phosphate synthase large subunit: carB; carbamoyl-phosphate synthase small subunit: carA.

The pathway described above: Arginine biosynthesis - Leptotrichia rugosa
KEGG pathway lrug00220
Class: Metabolism > Amino acid metabolism

## Modules complete in this genome
  Ornithine biosynthesis, glutamate => ornithine (M00028)
